Organism: Mediterraneibacter gnavus CC55_001C. Proteins placed by automatic annotation (unreviewed entries).

Sub-pathway: malonyl-CoA from acetyl-CoA
Step 1 of 1: biotin carboxylase (EC 6.3.4.14). Genes: HMPREF1201_01456 (A0A829NJR3)
  N(6)-biotinyl-L-lysyl-[protein] + hydrogencarbonate + ATP = N(6)-carboxybiotinyl-L-lysyl-[protein] + ADP + phosphate + H(+) [RHEA:13501]
Step 1 of 1: acetyl-CoA carboxytransferase (EC 2.1.3.15). Genes: accD (HMPREF1201_01455, A0A829NM27)
  N(6)-carboxybiotinyl-L-lysyl-[protein] + acetyl-CoA = N(6)-biotinyl-L-lysyl-[protein] + malonyl-CoA [RHEA:54728]

Pathway: malonyl-CoA biosynthesis (lipid metabolism) in Mediterraneibacter gnavus CC55_001C.
